Aminobenzoate degradation - Kosakonia cowanii
KEGG pathway kco00627
Organism: Kosakonia cowanii (Prokaryotes > Bacteria > Enterobacteria > Kosakonia)
The steps and any description are KEGG's general ones. This genome's genes are matched to them by orthology.
Class: Metabolism > Xenobiotics biodegradation and metabolism

## Reactions
- Benzoyl phosphate => Benzoate. Benzoyl phosphate + H2O <=> Benzoate + Orthophosphate (R01421, EC 3.6.1.7). Catalysed by acylphosphatase: BWI95_13685.
- Phenol => 4-Hydroxybenzoate. 4-Hydroxybenzoate <=> Phenol + CO2 (R01238, EC 4.1.1.61). Catalysed by flavin prenyltransferase: BWI95_21150.
